MapMan bin: Protein modification > glycosylation > N-linked glycosylation > dolichol-phosphate-linked oligosaccharide precursor assembly > UDP-N-acetylglucosamine-phosphate transferase (ALG7)
Species: Lolium perenne
Database: MapMan bin assignment (PLAZA 5.0)
Identifier: 18.1.1.4.1
Parent bin: Protein modification > glycosylation > N-linked glycosylation > dolichol-phosphate-linked oligosaccharide precursor assembly

Genes assigned to this bin (1):
- V3.Lp_chr2_0G2376
